Valine, leucine, and isoleucine metabolism in Streptomyces kebangsaanensis SUK12
Subsystem of EMBL GEMs Streptomyces kebangsaanensis SUK12, a genome-scale metabolic model of Streptomyces kebangsaanensis SUK12. It holds 20 reactions and 16 genes.
The model file names no subsystems; reactions are grouped by the subsystem or pathway that their identifiers have in BiGG, VMH, KEGG or MetaCyc, so a group may be only a fragment of its pathway.

- H2O + (S)-3-Hydroxyisobutyryl-CoA -> CoA + H+ + 3-Hydroxy-2-methylpropanoate in the cytosol. 3-hydroxyisobutyryl-CoA hydrolase (EC 3.1.2.4), no gene assigned.
- NAD+ + 3-Hydroxy-2-methylpropanoate -> H+ + NADH + (S)-Methylmalonate semialdehyde in the cytosol. 3-hydroxyisobutyrate dehydrogenase (EC 1.1.1.35), no gene assigned.
- H+ + 2 Pyruvate -> (S)-2-Acetolactate + CO2 in the cytosol. Acetolactate synthase (EC 2.2.1.6), encoded by (WP_073947744.1 and WP_073947745.1) or (WP_073947745.1 and WP_073947788.1).
- (R)-2,3-Dihydroxy-3-methylbutanoate + NADP+ <-> (S)-2-Acetolactate + H+ + NADPH in the cytosol. Ketol-acid reductoisomerase (2,3-dihydroxy-3-methylbutanoate) (EC 1.1.1.86), encoded by WP_073947746.1.
- O2 + 2 Isobutyryl-CoA -> 2 H2O + 2 2-Methylprop-2-enoyl-CoA in the cytosol. Acyl CoA dehydrogenase  isobutyryl CoA (EC 1.3.99.2), encoded by WP_073952869.1.
- (R)-2,3-Dihydroxy-3-methylbutanoate -> 3-Methyl-2-oxobutanoate + H2O in the cytosol. Dihydroxy-acid dehydratase (2,3-dihydroxy-3-methylbutanoate) (EC 4.2.1.9), encoded by WP_073946968.1 or WP_073952379.1.
- 3-Methyl-2-oxobutanoate + Acetyl-CoA + H2O -> 3-Carboxy-3-hydroxy-4-methylpentanoate + CoA + H+ in the cytosol. 2-isopropylmalate synthase (EC 2.3.3.13), encoded by WP_073946658.1.
- 2-Isopropylmaleate + H2O <-> 3-Carboxy-3-hydroxy-4-methylpentanoate in the cytosol. 2-isopropylmalate hydratase (EC 4.2.1.33), encoded by WP_073950188.1 and WP_073950190.1.
- H2O + NAD+ + L-Valine <-> 3-Methyl-2-oxobutanoate + H+ + NADH + Ammonium in the cytosol. Valine dehydrogenase (EC 1.4.1.23, 1.4.1.9), encoded by WP_073952167.1.
- 2-Oxoglutarate + L-Valine <-> 3-Methyl-2-oxobutanoate + L-Glutamate in the cytosol. Valine transaminase (EC 2.6.1.6), encoded by WP_073945693.1 or WP_073947753.1.
- 2-Oxoglutarate + L-Isoleucine <-> (S)-3-Methyl-2-oxopentanoate + L-Glutamate in the cytosol. Isoleucine transaminase (EC 2.6.1.42), encoded by WP_073945693.1 or WP_073947753.1.
- 2-Oxoglutarate + L-Leucine <-> 4-Methyl-2-oxopentanoate + L-Glutamate in the cytosol. Leucine transaminase (EC 2.6.1.67), encoded by WP_073945693.1 or WP_073947753.1.
- H2O + L-Leucine + NAD+ <-> 4-Methyl-2-oxopentanoate + H+ + NADH + Ammonium in the cytosol. L leucine dehydrogenase (EC 1.4.1.9), encoded by WP_073952167.1.
- 3-Carboxy-2-hydroxy-4-methylpentanoate + NAD+ -> 3-Carboxy-4-methyl-2-oxopentanoate + H+ + NADH in the cytosol. 3-isopropylmalate dehydrogenase (EC 1.1.1.85), encoded by WP_073947752.1.
- 3-Carboxy-4-methyl-2-oxopentanoate + H+ -> 4-Methyl-2-oxopentanoate + CO2 in the cytosol. 2-Oxo-4-methyl-3-carboxypentanoate decarboxylation (EC 1.1.1.85), spontaneous (no gene).
- 3-Carboxy-2-hydroxy-4-methylpentanoate <-> 2-Isopropylmaleate + H2O in the cytosol. 3-isopropylmalate dehydratase (EC 4.2.1.33), encoded by WP_073950188.1 and WP_073950190.1.
- L-Threonine -> 2-Oxobutanoate + Ammonium in the cytosol. L-threonine deaminase (EC 4.3.1.19), encoded by WP_073946195.1 or WP_073949158.1.
- 2-Oxobutanoate + H+ + Pyruvate -> (S)-2-Aceto-2-hydroxybutanoate + CO2 in the cytosol. 2-aceto-2-hydroxybutanoate synthase (EC 2.2.1.6), no gene assigned.
- (S)-2-Aceto-2-hydroxybutanoate + H+ + NADPH <-> (R)-2,3-Dihydroxy-3-methylpentanoate + NADP+ in the cytosol. Ketol-acid reductoisomerase (2-Acetolactate) (EC 1.1.1.86), encoded by WP_073947746.1.
- (R)-2,3-Dihydroxy-3-methylpentanoate -> (S)-3-Methyl-2-oxopentanoate + H2O in the cytosol. Dihydroxy-acid dehydratase (2,3-dihydroxy-3-methylpentanoate) (EC 4.2.1.9), encoded by WP_073946968.1 or WP_073952379.1.